A KEGG organism pathway
Organism: Coccidioides posadasii (Eukaryotes > Fungi > Ascomycetes > Eurotiomycetes)
The steps and any description are KEGG's general ones. This genome's genes are matched to them by orthology.

Genes
  CPC735_026950: ATP-dependent DNA helicase ii, 70 kDa subunit family protein [K10884]
  CPC735_046900: Ku70/Ku80 beta-barrel domain containing protein [K10885]
  CPC735_069430: hypothetical protein [K10887; EC 3.1.-.-]
  CPC735_016310: DNA ligase I, ATP-dependent family protein [K10777; EC 6.5.1.1]
  CPC735_029440: ATP dependent DNA ligase domain containing protein [K10777; EC 6.5.1.1]
  CPC735_022790: Double-strand break repair protein mus-23, putative [K10865]
  CPC735_054950: hypothetical protein [K10981; EC 2.7.7.7]
  CPC735_057250: DNA-repair protein Rad2, putative [K04799; EC 3.1.-.-]

This pathway is Non-homologous end-joining - Coccidioides posadasii.
KEGG pathway cpw03450
Class: Genetic Information Processing > Replication and repair
